One subsystem of Gut microbiome atlas model msp_0553, a genome-scale metabolic model of unclassified Christensenellaceae-Catabacteriaceae (metagenomic species pangenome msp_0553): 3 reactions.
The model file names no subsystems; reactions are grouped by the subsystem or pathway that their identifiers have in BiGG, VMH, KEGG or MetaCyc, so a group may be only a fragment of its pathway.

reaction | equation | compartment | EC | gene rule | PMID
L-Glutamate racemase | L-Glutamate <-> D-Glutamate | cytosol | 5.1.1.3 | - | -
UDP-N-acetylmuramoyl-L-alanine:D-glutamate ligase(ADP-forming) | ATP + D-Glutamate + UDP-N-acetylmuramoyl-L-alanine -> ADP + Phosphate + H+ + UDP-N-acetylmuramoyl-L-alanyl-D-glutamate | cytosol | 6.3.2.9 | - | -
UDP-N-acetylmuramate:L-alanine ligase (ADP-forming) | ATP + L-Alanine + UDP-MurNAc -> ADP + Phosphate + H+ + UDP-N-acetylmuramoyl-L-alanine | cytosol | 6.3.2.8 | - | -

Subsystem: D-Glutamine and D-glutamate metabolism